Oryzalide A biosynthesis

Organism: Oryza longistaminata
Source: Plant Reactome R-OLO-9610720; GO: diterpene phytoalexin biosynthetic process (GO:0051502)

Inferred computationally, by protein orthology, from the curated rice pathway; names of forms and residue numbers follow that pathway's proteins.

Parent pathway: Secondary metabolism

Steps in order:

1. ent-isokaurene biosynthesis
Inputs: ent-copalyl diphosphate
Outputs: diphosphate + ent-isokaurene
Location: plastid stroma
Enzyme or catalyst: KN539065.1_FG010, ent-isokaurene synthase activity
Where:
  ent-copalyl diphosphate = 5beta,9alpha,10alpha-labda-8(20),13-dien-15-yl diphosphate
Next: step 2

2. ent-2alpha-hydroxyisokaurene biosynthesis
Inputs: NADPH + O2 + ent-isokaurene
Outputs: H2O + NADP+ + ent-2α-hydroxyisokaurene
Location: plastid stroma
Enzyme or catalyst: KN540542.1_FG003 [plastid membrane], ent-isokaurene C2-hydroxylase activity (EC 1.14.14.76)
Where:
  ent-2α-hydroxyisokaurene = 2beta-hydroxy-ent-isokaurene

Participating genes (2): KN539065.1_FG010, KN540542.1_FG003